Organism: Bradyrhizobium pachyrhizi. Proteins placed by automatic annotation (unreviewed entries).

Sub-pathway: L-homocysteine from O-succinyl-L-homoserine
Step 1 of 1. Genes: metZ (GPL21_07620, A0A844SCK7)
  O-succinyl-L-homoserine + hydrogen sulfide = L-homocysteine + succinate [RHEA:27826]

Sub-pathway: L-homoserine from L-aspartate
Step 1 of 3: aspartate kinase (EC 2.7.2.4). Genes: GPL21_23885 (A0A844SRS4), GPL21_26600 (A0A844SZC6)
  L-aspartate + ATP = 4-phospho-L-aspartate + ADP [RHEA:23776]
Step 2 of 3: aspartate-semialdehyde dehydrogenase (EC 1.2.1.11). Genes: asd (GPL21_29180, A0A844SYJ3), asd (GPL21_39335, A0A844T3W2)
  L-aspartate 4-semialdehyde + phosphate + NADP(+) = 4-phospho-L-aspartate + NADPH + H(+) [RHEA:24284]

Sub-pathway: L-methionine from L-homocysteine (MetE route)
Step 1 of 1: 5-methyltetrahydropteroyltriglutamate--homocysteine S-methyltransferase (EC 2.1.1.14). Genes: metE (GPL21_38130, A0A844T399)
  5-methyltetrahydropteroyltri-L-glutamate + L-homocysteine = tetrahydropteroyltri-L-glutamate + L-methionine [RHEA:21196]

Sub-pathway: L-methionine from L-homocysteine (MetH route)
Step 1 of 1: methionine synthase (EC 2.1.1.13). Genes: metH (GPL21_27860, A0A844SXU7)
  (6S)-5-methyl-5,6,7,8-tetrahydrofolate + L-homocysteine = (6S)-5,6,7,8-tetrahydrofolate + L-methionine [RHEA:11172]

Sub-pathway: O-acetyl-L-homoserine from L-homoserine
Step 1 of 1: homoserine O-acetyltransferase (EC 2.3.1.31). Genes: metXA (GPL21_14345, A0A844SK92)
  L-homoserine + acetyl-CoA = O-acetyl-L-homoserine + CoA [RHEA:13701]

Not placed at a step:
Other members. Genes: GPL21_18000 (A0A844SMN2)

Pathway: L-methionine biosynthesis via de novo pathway (amino-acid biosynthesis) in Bradyrhizobium pachyrhizi.
